EMBL GEMs Lactobacillus rennini DSM 20253: Inorganic Ion Transport and Metabolism
Organism: Lactobacillus rennini DSM 20253
13 reactions and 3 genes.
The model file names no subsystems; reactions are grouped by the subsystem or pathway that their identifiers have in BiGG, VMH, KEGG or MetaCyc, so a group may be only a fragment of its pathway.

reaction | equation | compartment | EC | gene rule | PMID
CLt3_2pp: Chloride transport out via proton antiport (2:1) (periplasm) | H+ [cytosol] + 2 Chloride [periplasm] -> 2 Chloride [cytosol] + H+ [periplasm] | several | - | WP_057873613.1 | -
COBALT2t3pp: Cobalt (Co+2) transport out via proton antiport (periplasm) | Co2+ [cytosol] + H+ [periplasm] -> H+ [cytosol] + Co2+ [periplasm] | several | - | WP_057873455.1 | -
MG2t3_2pp: Magnesium (Mg+2) transport in/out via proton antiport (periplasm) | 2 H+ [cytosol] + Magnesium [periplasm] <-> Magnesium [cytosol] + 2 H+ [periplasm] | several | - | - | -
MG2uabcpp: Magnesium (Mg+2) ABC transporter (ubtake, periplasm) | ATP [cytosol] + H2O [cytosol] + Magnesium [periplasm] -> ADP [cytosol] + H+ [cytosol] + Magnesium [cytosol] + Phosphate [cytosol] | several | 3.6.3.2 | WP_083485654.1 | -
MN2t3pp: Manganese (Mn+2) transport out via proton antiport (periplasm) | Mn2+ [cytosol] + H+ [periplasm] -> H+ [cytosol] + Mn2+ [periplasm] | several | - | WP_057873455.1 | -
NH4tpp: Ammonia reversible transport (periplasm) | Ammonium [periplasm] <-> Ammonium [cytosol] | several | - | none (spontaneous) | -
PIt2rpp: Phosphate reversible transport via symport (periplasm) | H+ [periplasm] + Phosphate [periplasm] <-> H+ [cytosol] + Phosphate [cytosol] | several | - | - | -
CD2t3pp: Cadmium (Cd+2) transport out via proton antiport (periplasm) | Cadmium [cytosol] + H+ [periplasm] -> H+ [cytosol] + Cadmium [periplasm] | several | - | WP_057873455.1 | -
CD2tpp: Cadmium (+2) transport in via permease (no H+) | Cadmium [periplasm] -> Cadmium [cytosol] | several | - | - | -
NI2t3pp: Nickle (Ni+2) transport out via proton antiport (periplasm) | Nickel [cytosol] + H+ [periplasm] -> H+ [cytosol] + Nickel [periplasm] | several | - | WP_057873455.1 | -
NI2tpp: Nickel (+2) transport in via permease (no H+) | Nickel [periplasm] -> Nickel [cytosol] | several | - | - | -
ZN2t3pp: Zinc (Zn+2) transport out via proton antiport (periplasm) | Zinc [cytosol] + H+ [periplasm] -> H+ [cytosol] + Zinc [periplasm] | several | - | WP_057873455.1 | -
ZNabcpp: Zinc (Zn+2) transport via ABC system (periplasm) | ATP [cytosol] + H2O [cytosol] + Zinc [periplasm] -> ADP [cytosol] + H+ [cytosol] + Phosphate [cytosol] + Zinc [cytosol] | several | 3.6.3.5 | - | -

Genes: WP_057873455.1, WP_057873613.1, WP_083485654.1